Alanine, aspartate and glutamate metabolism - Corynebacterium deserti
KEGG pathway cdx00250
Organism: Corynebacterium deserti (Prokaryotes > Bacteria > Actinomycetota > Corynebacterium)
The steps and any description are KEGG's general ones. This genome's genes are matched to them by orthology.
Class: Metabolism > Amino acid metabolism

GABA (gamma-Aminobutyrate) shunt (module M00027, partly present)
1. L-Glutamate => 4-Aminobutanoate. Reaction R00261. No gene is listed for this step.
2. 4-Aminobutanoate <=> Succinate semialdehyde. 4-Aminobutanoate + 2-Oxoglutarate <=> Succinate semialdehyde + L-Glutamate (R01648, EC 2.6.1.19). Catalysed by 4-aminobutyrate aminotransferase / (S)-3-amino-2-methylpropionate transaminase / 5-aminovalerate transaminase: gabT (CDES_02580).
3. Succinate semialdehyde => Succinate. Succinate semialdehyde + NAD+ + H2O <=> Succinate + NADH + H+ (R00713, EC 1.2.1.16). Catalysed by succinate-semialdehyde dehydrogenase / glutarate-semialdehyde dehydrogenase: gabD (CDES_02585), CDES_04295, gabD2 (CDES_12240). Alternatively: Succinate semialdehyde + NADP+ + H2O <=> Succinate + NADPH + H+ (R00714, EC 1.2.1.16, 1.2.1.79). Catalysed by succinate-semialdehyde dehydrogenase / glutarate-semialdehyde dehydrogenase: gabD, CDES_04295, gabD2.

Further reactions
L-Glutamate <=> Ammonia + 2-Oxoglutarate. L-Glutamate + NADP+ + H2O <=> 2-Oxoglutarate + Ammonia + NADPH + H+ (R00248, EC 1.4.1.13, 1.4.1.4). Catalysed by glutamate dehydrogenase (NADP+): gdh (CDES_09355); glutamate synthase (NADPH) large chain: gltB (CDES_01065); glutamate synthase (NADPH) small chain: gltD (CDES_01070).
L-Glutamine + 2-Oxoglutarate => L-Glutamate. 2 L-Glutamate + NADP+ <=> L-Glutamine + 2-Oxoglutarate + NADPH + H+ (R00114, EC 1.4.1.13). Catalysed by glutamate synthase (NADPH) large chain: gltB; glutamate synthase (NADPH) small chain: gltD.
L-Glutamate => L-Glutamine. ATP + L-Glutamate + Ammonia <=> ADP + Orthophosphate + L-Glutamine (R00253, EC 6.3.1.2). Catalysed by glutamine synthetase: glnA1 (CDES_10035), glnA2 (CDES_10105).
L-Glutamine => Ammonia + L-Glutamate. L-Glutamine + H2O <=> L-Glutamate + Ammonia (R00256, EC 3.5.1.2, 6.3.5.5). Catalysed by glutaminase: glsA (CDES_11235); carbamoyl-phosphate synthase large subunit: carB (CDES_08035); carbamoyl-phosphate synthase small subunit: carA (CDES_08040); phosphoribosylformylglycinamidine synthase subunit PurQ / glutaminase: purQ (CDES_11780).
L-Glutamine => Carbamoyl phosphate. 2 ATP + L-Glutamine + HCO3- + H2O <=> 2 ADP + Orthophosphate + L-Glutamate + Carbamoyl phosphate (R00575, EC 6.3.5.5). Catalysed by carbamoyl-phosphate synthase large subunit: carB; carbamoyl-phosphate synthase small subunit: carA.
L-Glutamine => D-Glucosamine 6-phosphate. L-Glutamine + D-Fructose 6-phosphate <=> L-Glutamate + D-Glucosamine 6-phosphate (R00768, EC 2.6.1.16). Catalysed by glutamine---fructose-6-phosphate transaminase (isomerizing): glmS (CDES_10275).
L-Glutamine => 5-Phosphoribosylamine. 5-Phosphoribosylamine + Diphosphate + L-Glutamate <=> L-Glutamine + 5-Phospho-alpha-D-ribose 1-diphosphate + H2O (R01072, EC 2.4.2.14). Catalysed by amidophosphoribosyltransferase: purF (CDES_11755).
(S)-1-Pyrroline-5-carboxylate <=> L-Glutamate. (S)-1-Pyrroline-5-carboxylate + NAD+ + 2 H2O <=> L-Glutamate + NADH + H+ (R00707, EC 1.2.1.88). Catalysed by RHH-type transcriptional regulator, proline utilization regulon repressor / proline dehydrogenase / delta 1-pyrroline-5-carboxylate dehydrogenase: CDES_00675.
(S)-1-Pyrroline-5-carboxylate <=> L-Glutamate. (S)-1-Pyrroline-5-carboxylate + NADP+ + 2 H2O <=> L-Glutamate + NADPH + H+ (R00708, EC 1.2.1.88). Catalysed by RHH-type transcriptional regulator, proline utilization regulon repressor / proline dehydrogenase / delta 1-pyrroline-5-carboxylate dehydrogenase: CDES_00675.
L-Alanine <=> Pyruvate. L-Alanine + 2-Oxoglutarate <=> Pyruvate + L-Glutamate (R00258, EC 2.6.1.2). Catalysed by alanine-synthesizing transaminase: aspC (CDES_12775).
L-Asparagine => L-Aspartate. L-Asparagine + H2O <=> L-Aspartate + Ammonia (R00485, EC 3.5.1.1). Catalysed by L-asparaginase: CDES_09685.
L-Aspartate => Fumarate. L-Aspartate <=> Fumarate + Ammonia (R00490, EC 4.3.1.1). Catalysed by aspartate ammonia-lyase: aspA1 (CDES_07265), aspA2 (CDES_13155).
L-Aspartate <=> L-Asparagine. ATP + L-Aspartate + L-Glutamine + H2O <=> AMP + Diphosphate + L-Asparagine + L-Glutamate (R00578, EC 6.3.5.4). Catalysed by asparagine synthase (glutamine-hydrolysing): asnB (CDES_09965).
L-Aspartate => N6-(1,2-Dicarboxyethyl)-AMP. GTP + IMP + L-Aspartate <=> GDP + Orthophosphate + N6-(1,2-Dicarboxyethyl)-AMP (R01135, EC 6.3.4.4). Catalysed by adenylosuccinate synthase: purA (CDES_12430).
N6-(1,2-Dicarboxyethyl)-AMP => Fumarate. N6-(1,2-Dicarboxyethyl)-AMP <=> Fumarate + AMP (R01083, EC 4.3.2.2). Catalysed by adenylosuccinate lyase: CDES_11825.
L-Aspartate => N-Carbamoyl-L-aspartate. Carbamoyl phosphate + L-Aspartate <=> Orthophosphate + N-Carbamoyl-L-aspartate (R01397, EC 2.1.3.2). Catalysed by aspartate carbamoyltransferase catalytic subunit: pyrB (CDES_08050).
L-Aspartate => N-(L-Arginino)succinate. ATP + L-Citrulline + L-Aspartate <=> AMP + Diphosphate + N-(L-Arginino)succinate (R01954, EC 6.3.4.5). Catalysed by argininosuccinate synthase: argG (CDES_06795).
N-(L-Arginino)succinate => Fumarate. N-(L-Arginino)succinate <=> Fumarate + L-Arginine (R01086, EC 4.3.2.1). Catalysed by argininosuccinate lyase: argH (CDES_06800).
